GMP biosynthesis in Paramagnetospirillum magneticum AMB-1

Class: Purine metabolism. Proteins placed by automatic annotation (unreviewed entries).

Sub-pathway: GMP from XMP (L-Gln route)
Step 1 of 1: GMP synthase (glutamine-hydrolyzing) (EC 6.3.5.2). Genes: guaA (amb0732, Q2W9D9)
  XMP + L-glutamine + ATP + H2O = GMP + L-glutamate + AMP + diphosphate + 2 H(+) [RHEA:11680]
